Protein export - Rhizobium anhuiense bv. trifolii
KEGG pathway raw03060
Organism: Rhizobium anhuiense bv. trifolii (Prokaryotes > Bacteria > Alphaproteobacteria > Rhizobium)
The steps and any description are KEGG's general ones. This genome's genes are matched to them by orthology.
Class: Genetic Information Processing > Folding, sorting and degradation

[Genes]
secY (NE851_18750): preprotein translocase subunit SecY [K03076]
secE (NE851_18580): preprotein translocase subunit SecE [K03073]
secG (NE851_21445): preprotein translocase subunit SecG [K03075]
secD (NE851_13400): protein translocase subunit SecD [K12257]
secDF (NE851_19605): protein translocase subunit SecDF [K12257]
yajC (NE851_19600): preprotein translocase subunit YajC [K03210]
yidC (NE851_12235): membrane protein insertase YidC [K03217]
secA (NE851_30765): preprotein translocase subunit SecA [K03070; EC 7.4.2.8]
secB (NE851_09760): protein-export chaperone SecB [K03071]
ffh (NE851_08765): signal recognition particle protein [K03106; EC 3.6.5.4]
ffs (NE851_10645): signal recognition particle sRNA small type [K01983]
ftsY (NE851_08745): signal recognition particle-docking protein FtsY [K03110]
NE851_19560: twin-arginine translocase TatA/TatE family subunit [K03116]
tatB (NE851_19565): Sec-independent protein translocase protein TatB [K03117]
tatC (NE851_19570): twin-arginine translocase subunit TatC [K03118]
lepB (NE851_17270): signal peptidase I [K03100; EC 3.4.21.89]
lspA (NE851_12025): signal peptidase II [K03101; EC 3.4.23.36]
